Glycolysis in Nonlabens ponticola

Class: Carbohydrate degradation. Proteins placed by automatic annotation (unreviewed entries).

Sub-pathway: D-glyceraldehyde 3-phosphate and glycerone phosphate from D-glucose
Step 2 of 4: glucose-6-phosphate isomerase (EC 5.3.1.9). Genes: pgi (EJ995_03800, A0A3S9MW86)
  alpha-D-glucose 6-phosphate = beta-D-fructose 6-phosphate [RHEA:11816]
Step 3 of 4: 6-phosphofructokinase (EC 2.7.1.11). Genes: pfkA (EJ995_08165, A0A3S9MYI4)
  beta-D-fructose 6-phosphate + ATP = beta-D-fructose 1,6-bisphosphate + ADP + H(+) [RHEA:16109]
Step 4 of 4: fructose-bisphosphate aldolase (EC 4.1.2.13). Genes: EJ995_00565 (A0A3S9MUE6)
  beta-D-fructose 1,6-bisphosphate = D-glyceraldehyde 3-phosphate + dihydroxyacetone phosphate [RHEA:14729]

Sub-pathway: D-glyceraldehyde 3-phosphate from glycerone phosphate
Step 1 of 1: triose-phosphate isomerase (EC 5.3.1.1). Genes: tpiA (EJ995_06570, A0A3S9MXI7)
  D-glyceraldehyde 3-phosphate = dihydroxyacetone phosphate [RHEA:18585]

Sub-pathway: pyruvate from D-glyceraldehyde 3-phosphate
Step 2 of 5: phosphoglycerate kinase (EC 2.7.2.3). Genes: pgk (EJ995_02380, A0A3S9MVC1)
  (2R)-3-phosphoglycerate + ATP = (2R)-3-phospho-glyceroyl phosphate + ADP [RHEA:14801]
Step 3 of 5: phosphoglycerate mutase (2,3-diphosphoglycerate-dependent) (EC 5.4.2.11); phosphoglycerate mutase (2,3-diphosphoglycerate-independent) (EC 5.4.2.12). Genes: gpmI (EJ995_00385, A0A3S9MUB1)
  (2R)-2-phosphoglycerate = (2R)-3-phosphoglycerate [RHEA:15901]
Step 4 of 5: phosphopyruvate hydratase (EC 4.2.1.11). Genes: eno (EJ995_12330, A0A3S9N0R0)
  (2R)-2-phosphoglycerate = phosphoenolpyruvate + H2O [RHEA:10164]
Step 5 of 5: pyruvate kinase (EC 2.7.1.40). Genes: pyk (EJ995_03635, A0A3S9MW09)
  pyruvate + ATP = phosphoenolpyruvate + ADP + H(+) [RHEA:18157]
